# Steroid degradation - Cedecea davisae
KEGG pathway cdav00984
Organism: Cedecea davisae (Prokaryotes > Bacteria > Enterobacteria > Cedecea)
Genes are placed on KEGG's reference pathway by orthology. The organism may not use every step.
Only part of this genome's gene assignments is listed here.
Class: Metabolism > Xenobiotics biodegradation and metabolism

## Reactions
* 3-[(3aS,4S,5R,7aS)-5-Hydroxy-7a-methyl-1-oxooctahydro-1H-inden-4-yl]-3-oxopropanoyl-CoA => Acetyl-CoA + (3aS,4S,5R,7aS)-5-Hydroxy-7a-methyl-1-oxooctahydro-1H-indene-4-carboxyl-CoA. 3-[(3aS,4S,5R,7aS)-5-Hydroxy-7a-methyl-1-oxooctahydro-1H-inden-4-yl]-3-oxopropanoyl-CoA + CoA <=> (3aS,4S,5R,7aS)-5-Hydroxy-7a-methyl-1-oxooctahydro-1H-indene-4-carboxyl-CoA + Acetyl-CoA (R13479, EC 2.3.1.16). Catalysed by acetyl-CoA acyltransferase: fadI (ACG1VR_06580), fadA (ACG1VR_21910).
* 9-Carboxy-6-methyl-3,7-dioxononanoyl-CoA => Acetyl-CoA + 7-Carboxy-4-methyl-5-oxoheptanoyl-CoA. 9-Carboxy-6-methyl-3,7-dioxononanoyl-CoA + CoA <=> 7-Carboxy-4-methyl-5-oxoheptanoyl-CoA + Acetyl-CoA (R13483, EC 2.3.1.16). Catalysed by acetyl-CoA acyltransferase: fadI, fadA.
* 3,24-Dioxocholest-4-en-26-oyl-CoA => Propanoyl-CoA + 3-Oxochol-4-en-24-oyl-CoA. 3,24-Dioxocholest-4-en-26-oyl-CoA + CoA <=> 3-Oxochol-4-en-24-oyl-CoA + Propanoyl-CoA (R13467, EC 2.3.1.16). Catalysed by acetyl-CoA acyltransferase: fadI, fadA.
* 3,22-Dioxochol-4-en-24-oyl-CoA => Acetyl-CoA + 3-Oxopregnene-20-carboxyl-CoA. 3,22-Dioxochol-4-en-24-oyl-CoA + CoA <=> 3-Oxopregnene-20-carboxyl-CoA + Acetyl-CoA (R13471, EC 2.3.1.16). Catalysed by acetyl-CoA acyltransferase: fadI, fadA.
